L-phenylalanine biosynthesis in Cephalotus follicularis

Class: Amino-acid biosynthesis. Proteins placed by automatic annotation (unreviewed entries).

Sub-pathway: phenylpyruvate from prephenate
Step 1 of 1: prephenate dehydratase (EC 4.2.1.51); arogenate dehydratase (EC 4.2.1.91). Genes: CFOL_v3_14851 (A0A1Q3BTS9), CFOL_v3_15386 (A0A1Q3BV96), CFOL_v3_28448 (A0A1Q3CY51)
  prephenate + H(+) = 3-phenylpyruvate + CO2 + H2O [RHEA:21648]
  L-arogenate + H(+) = L-phenylalanine + CO2 + H2O [RHEA:12536]

Not placed at a step:
Other members. Genes: CFOL_v3_34690 (A0A1Q3DG61)
